Protein glycosylation in Emiliania huxleyi CCMP1516

Class: Protein modification. Proteins placed by automatic annotation (unreviewed entries).

Member: alpha-1,3-mannosyl-glycoprotein 2-beta-N-acetylglucosaminyltransferase (EC 2.4.1.101). Genes: EMIHUDRAFT_452664 (A0A0D3IGZ5), EMIHUDRAFT_252190 (A0A0D3KMX3), EMIHUDRAFT_109270 (A0A0D3KS48)
  N(4)-(alpha-D-Man-(1->3)-[alpha-D-Man-(1->3)-[alpha-D-Man-(1->6)]-alpha-D-Man-(1->6)]-beta-D-Man-(1->4)-beta-D-GlcNAc-(1->4)-beta-D-GlcNAc)-L-asparaginyl-[protein] (N-glucan mannose isomer 5A1,2) + UDP-N-acetyl-alpha-D-glucosamine = N(4)-{beta-D-GlcNAc-(1->2)-alpha-D-Man-(1->3)-[alpha-D-Man-(1->3)-[alpha-D-Man-(1->6)]-alpha-D-Man-(1->6)]-beta-D-Man-(1->4)-beta-D-GlcNAc-(1->4)-beta-D-GlcNAc}-L-asparaginyl-[protein] + UDP + H(+) [RHEA:11456]
Member: dolichyl-phosphate beta-D-mannosyltransferase (EC 2.4.1.83). Genes: EMIHUDRAFT_461963 (A0A0D3I232)
  a di-trans,poly-cis-dolichyl phosphate + GDP-alpha-D-mannose = a di-trans,poly-cis-dolichyl beta-D-mannosyl phosphate + GDP [RHEA:21184]
Member: dolichyl-diphosphooligosaccharide--protein glycotransferase (EC 2.4.99.18). Genes: EMIHUDRAFT_249590 (A0A0D3I7Y1), EMIHUDRAFT_50455 (A0A0D3J0U0), EMIHUDRAFT_469383 (A0A0D3JKY8), EMIHUDRAFT_78260 (A0A0D3JXF0), EMIHUDRAFT_521952 (A0A0D3K016)
  a di-trans,poly-cis-dolichyl diphosphooligosaccharide + L-asparaginyl-[protein] = N(4)-(oligosaccharide-(1->4)-N-acetyl-beta-D-glucosaminyl-(1->4)-N-acetyl-beta-D-glucosaminyl)-L-asparaginyl-[protein] + a di-trans,poly-cis-dolichyl diphosphate + H(+) [RHEA:22980]
Member: dolichyl-P-Man:Man7GlcNAc2-PP-dolichol alpha-1,6-mannosyltransferase (EC 2.4.1.260). Genes: EMIHUDRAFT_454648 (A0A0D3KRR4)
  an alpha-D-Man-(1->2)-alpha-D-Man-(1->2)-alpha-D-Man-(1->3)-[alpha-D-Man-(1->2)-alpha-D-Man-(1->3)-alpha-D-Man-(1->6)]-beta-D-Man-(1->4)-beta-D-GlcNAc-(1->4)-alpha-D-GlcNAc-diphospho-di-trans,poly-cis-dolichol + a di-trans,poly-cis-dolichyl beta-D-mannosyl phosphate = an alpha-D-Man-(1->2)-alpha-D-Man-(1->2)-alpha-D-Man-(1->3)-[alpha-D-Man-(1->2)-alpha-D-Man-(1->3)-[alpha-D-Man-(1->6)]-alpha-D-Man-(1->6)]-beta-D-Man-(1->4)-beta-D-GlcNAc-(1->4)-alpha-D-GlcNAc-diphospho-di-trans,poly-cis-dolichol + a di-trans,poly-cis-dolichyl phosphate + H(+) [RHEA:29535]
Member: ditrans,polycis-polyprenyl diphosphate synthase [(2E,6E)-farnesyl diphosphate specific] (EC 2.5.1.87). Genes: EMIHUDRAFT_432921 (A0A0D3IEB5)
  n isopentenyl diphosphate + (2E,6E)-farnesyl diphosphate = a di-trans,poly-cis-polyprenyl diphosphate + n diphosphate [RHEA:53008]
Other members. Genes: EMIHUDRAFT_197820 (A0A0D3IDT2), EMIHUDRAFT_197985 (A0A0D3IE26), EMIHUDRAFT_212473 (A0A0D3IRL8), EMIHUDRAFT_118357 (A0A0D3J523), EMIHUDRAFT_43987 (A0A0D3JHB7), EMIHUDRAFT_116426 (A0A0D3JIV5), EMIHUDRAFT_202429 (A0A0D3KBR3), EMIHUDRAFT_521937 (A0A0D3KWC8), EMIHUDRAFT_222774 (A0A0D3KX51), EMIHUDRAFT_454183 (A0A0D3KY93), EMIHUDRAFT_448702 (A0A0D3KZH2)
